Pathway: Coronavirus disease - COVID-19 - Rhinopithecus roxellana (golden snub-nosed monkey)
KEGG pathway rro05171
Organism: Rhinopithecus roxellana (golden snub-nosed monkey) (Eukaryotes > Animals > Mammals > Primates)
Derived from the reference map by orthology, which does not show that the pathway is active here.
Class: Human Diseases > Infectious disease: viral

Coronavirus disease of 2019 (COVID-19) is a highly contagious respiratory infection that is caused by the severe acute respiratory syndrome coronavirus 2 (SARS-CoV-2). SARS-CoV-2 infects alveolar epithelial cells [mainly alveolar epithelial type 2 (AEC2) cells] through the angiotensin-converting enzyme 2 (ACE2) receptor. Upon the occupancy of ACE2 by SARS-CoV-2, the increased serum level of free Angiotensin II (Ang II) due to a reduction of ACE2-mediated degradation promotes activation of the NF-kappa B pathway via Ang II type 1 receptor (AT1R), followed by  interleukin-6 (IL-6) production. SARS-CoV-2 also activates the innate immune system; macrophage stimulation triggers the overproduction of pro-inflammatory cytokines, including IL-6, and the "cytokine storm", which results in systemic inflammatory response syndrome and multiple organ failure. The combined effects of complement activation, dysregulated neutrophilia, endothelial injury, and hypercoagulability appear to be intertwined to drive the severe features of COVID-19.

Interactions and regulation (reference wiring, genes placed by orthology):
* Angiotensin II activates AGTR1.
* ACE2 has lost its interaction with Angiotensin (1-7).
* Angiotensin (1-7) has lost its interaction with MAS1.
* CYBB activates Superoxide/Hydrogen peroxide.
* Superoxide/Hydrogen peroxide activates NFKB1/RELA.
* NFKB1/RELA induces expression of TNF, IL6, IL1B, IL12A/IL12B, MMP3, MMP1 and CXCL8.
* TNF activates TNFRSF1A.
* TNFRSF1A indirectly activates NFKBIA/NFKBIB.
* HBEGF activates EGFR.
* ADAM17 activates TNF, HBEGF and IL6R.
* RNA has lost its interaction with the complex of RPS3 group (RPS3, RPS3A, RPS5, RPS6, RPS7, RPS9, RPS11, RPS14, RPS15, RPS15A, RPS18, RPS21, RPS23, RPS24, RPS27A, RPS28, FAU, 115895294 [RP-S2e], 115895966 [RP-S2e], 115896003 [RP-S2e], 115896014 [RP-S2e], 115896016 [RP-S2e], 115896239 [RP-S2e], 115896243 [RP-S2e], 115896246 [RP-S2e], 115898139 [RP-S2e], 104657754 [RP-S3Ae], 115896379 [RP-S3Ae], 104659916 [RP-S4e], 104666618 [RP-S4e], 115894353 [RP-S4e], 104668286 [RP-S6e], 115892949 [RP-S6e], 104673844 [RP-S8e], 104669000 [RP-S11e], 115892865 [RP-S11e], 115897514 [RP-S12e], 115892271 [RP-S15Ae], 104681253 [RP-S17e], 115896850 [RP-S17e], 115899971 [RP-S19e], 104682723 [RP-S24e], 104669194 [RP-S26e], 115896149 [RP-S26e], 115893599 [RP-S27e], 115897050 [RP-S27e], 115897645 [RP-S27e], 115900788 [RP-S27e], 115900799 [RP-S27e], 104673976 [RP-S27Ae], 115894201 [RP-S27Ae], 104675369 [RP-S28e], 115895261 [RP-S29e], 104657432 [RP-SAe], 104658179 [RP-SAe], 104664663 [RP-SAe], 104672846 [RP-SAe], 115897386 [RP-SAe]) + RPL4 group (RPL4, RPL5, RPL7, RPL10, RPL10A, RPL12, RPL13, RPL13A, RPL14, RPL18A, RPL24, RSL24D1, RPL26L1, RPL27, RPL27A, RPL28, RPL29, RPL32, RPL35A, RPL37A, RPL38, UBA52, RPL36AL, RPLP0, RPLP1, RPLP2, 104654042 [RP-L3e], 104663762 [RP-L3e], 104675680 [RP-L4e], 104674444 [RP-L5e], 115894282 [RP-L5e], 104667825 [RP-L6e], 104680667 [RP-L7e], 115895482 [RP-L8e], 115895891 [RP-L8e], 104676466 [RP-L9e], 104680844 [RP-L10e], 115892870 [RP-L10e], 104663015 [RP-L11e], 115892806 [RP-L13e], 115894827 [RP-L18e], 115899100 [RP-L18Ae], 115896525 [RP-L19e], 104676736 [RP-L21e], 115900461 [RP-L21e], 115894277 [RP-L22e], 115895864 [RP-L22e], 115898368 [RP-L22e], 104670028 [RP-L23Ae], 104681485 [RP-L23Ae], 104656886 [RP-L24e], 104658976 [RP-L24e], 104660859 [RP-L26e], 104662597 [RP-L26e], 104665253 [RP-L26e], 104666003 [RP-L26e], 104667031 [RP-L26e], 104671316 [RP-L26e], 104674449 [RP-L26e], 115898138 [RP-L26e], 104679739 [RP-L27Ae], 104671878 [RP-L28e], 104678582 [RP-L29e], 104678759 [RP-L29e], 115894012 [RP-L29e], 104668079 [RP-L30e], 104677963 [RP-L31e], 104679639 [RP-L34e], 104666287 [RP-L35e], 104676449 [RP-L36e], 104658242 [RP-L37Ae], 104662873 [RP-L37Ae], 104663793 [RP-L37Ae], 104668600 [RP-L37Ae], 104666771 [RP-L38e], 115895285 [RP-L39e], 115896801 [RP-L39e], 104657521 [RP-L40e], 115894892 [RP-L40e], 104657953 [RP-L44e], 104671922 [RP-L44e], 104676337 [RP-L44e], 104681355 [RP-L44e], 104654804 [RP-LP0], 104677634 [RP-LP1], 104657062 [RP-LP2]).
* IL6 activates IL6R.
* IL6R activates IL6ST.
* IL6ST activates JAK1.
* JAK1 activates STAT3.
* STAT3 activates NFKB1/RELA.
* IL6 activates the complex of IL6R + IL6ST.
* The complex of IL6R + IL6ST activates JAK1.
* 104664696 [IGH]/104674294 [IGH]/104677074 [IGH] binds FCGR2A.
* FCGR2A activates SYK.
* FCGR2A indirectly activates MAPK1 group (MAPK1, MAPK3, MAPK12, MAPK11, MAPK14, MAPK13).
* SYK activates PIK3CD group (PIK3CD, PIK3CB, PIK3CA, PIK3R3, PIK3R1, PIK3R2) and PLCG1/PLCG2.
* PLCG1/PLCG2 activates Diacylglycerol.
* Diacylglycerol activates PRKCA/PRKCB/PRKCG.
* TLR2/TLR4 activates MYD88.
* MYD88 activates IRAK1/IRAK4.
* IRAK1/IRAK4 activates TRAF6.
* TRAF6 activates the complex of MAP3K7 + TAB2/115899261 [MAP3K7IP2].
* TLR7/TLR8 activates IRAK1/IRAK4.
* TLR3 activates TRAF3.
* TRAF3 activates the complex of IKBKE + TBK1.
* The complex of IKBKE + TBK1 activates IRF3 by phosphorylation.
* IRF3 induces expression of IFNA8 group (IFNA8, IFNA6, 104670273 [IFNA], 104670276 [IFNA], 104670280 [IFNA], 104670290 [IFNA], 104670292 [IFNA], 104680728 [IFNA], 115893964 [IFNA], 115893973 [IFNA]) and IFNB1.
* MAP3K7 indirectly activates MAPK10/MAPK9/MAPK8.
* MAP3K7 activates CHUK/IKBKB/IKBKG by phosphorylation.
* MAPK10/MAPK9/MAPK8 activates JUN/FOS by phosphorylation.
* CHUK/IKBKB/IKBKG phosphorylates NFKBIB/NFKBIA.
* NFKB1/RELA induces expression of NLRP3.
* ISG15 binds IFIH1.
* IFIH1 activates MAVS.
* MAVS activates TRAF3.
* RIGI activates MAVS.
* CASP1/104665273 [CASP1]/104665280 [CASP1] activates IL1B.
* ISG15 binds IRF3.
* CGAS activates Cyclic GMP-AMP.
* Cyclic GMP-AMP activates STING1.
* STING1 binds TBK1.
* TBK1 activates IRF3.
* IFNAR1/IFNAR2 binds JAK1/TYK2.
* JAK1/TYK2 activates STAT1 and STAT2 by phosphorylation.
* STAT2 binds IRF9/115897716 [IRF9].
* IRF9/115897716 [IRF9] induces expression of ADAR, OAS1/OAS3/OAS2, MX1/MX2 and EIF2AK2.
* STAT1 binds IRF9/115897716 [IRF9].
* 104664696 [IGH]/104674294 [IGH]/104677074 [IGH] binds C1QA group (C1QA, C1QB, C1QC, C1S, 104681686 [C1R], 104664861 [C1S]).
* C1QA group activates C2 and C4A/104678146 [C4].
* CFB activates C3.
* C3 activates C3AR1.
* C5 activates C5 group (C5, C6, C7, C8A, C8B, C8G, C9) and C5AR1.
* C5AR1 indirectly activates SELP and VWF.
* C6 group (C6, C7, C8A, C8B, C8G, C9) activates C5 group.
* MBL2/104662258 [MBL]/104662271 [MBL] activates MASP1/MASP2.
* MASP1/MASP2 activates MASP1 and F2.
* MASP1 activates CFD.
* CFD activates C3.
* F2 activates F13A1/F13B.

Genes:
* PIK3CD (104663050): phosphatidylinositol 4,5-bisphosphate 3-kinase catalytic subunit delta isoform isoform X1 [K00922; EC 2.7.1.153]
* PIK3CB (104665061): phosphatidylinositol 4,5-bisphosphate 3-kinase catalytic subunit beta isoform isoform X1 [K00922; EC 2.7.1.153]
* PIK3CA (104670605): phosphatidylinositol 4,5-bisphosphate 3-kinase catalytic subunit alpha isoform [K00922; EC 2.7.1.153]
* PLCG1 (104672220): 1-phosphatidylinositol 4,5-bisphosphate phosphodiesterase gamma-1 isoform X1 [K01116; EC 3.1.4.11]
* 104675473: angiotensin-converting enzyme isoform X1 [K01283; EC 3.4.15.1]
* 104675505: LOW QUALITY PROTEIN: angiotensin-converting enzyme-like protein Ace3 [K01283; EC 3.4.15.1]
* F2 (104668398): prothrombin isoform X1 [K01313; EC 3.4.21.5]
* 104681686: complement C1r subcomponent isoform X1 [K01330; EC 3.4.21.41]
* 104664861: complement C1s subcomponent-like [K01331; EC 3.4.21.42]
* C1S (104680080): complement C1s subcomponent [K01331; EC 3.4.21.42]
* C2 (104678122): complement C2 isoform X1 [K01332; EC 3.4.21.43]
* CFD (104671463): complement factor D isoform X1 [K01334; EC 3.4.21.46]
* CFB (104678121): complement factor B [K01335; EC 3.4.21.47]
* CASP1 (104665271): caspase-1 [K01370; EC 3.4.22.36]
* 104665273: caspase-1-like isoform X1 [K01370; EC 3.4.22.36]
* 104665280: LOW QUALITY PROTEIN: caspase-1-like [K01370; EC 3.4.22.36]
* MMP1 (104674665): interstitial collagenase [K01388; EC 3.4.24.7]
* MMP3 (104674668): stromelysin-1 [K01394; EC 3.4.24.17]
* NFKB1 (104662315): nuclear factor NF-kappa-B p105 subunit isoform X1 [K02580]
* NFKBIB (104676171): NF-kappa-B inhibitor beta isoform X1 [K02581]
* PIK3R3 (104662124): phosphatidylinositol 3-kinase regulatory subunit gamma [K02649]
* PIK3R1 (104675620): phosphatidylinositol 3-kinase regulatory subunit alpha isoform X1 [K02649]
* PIK3R2 (104680672): phosphatidylinositol 3-kinase regulatory subunit beta [K02649]
* PRKCA (104675428): protein kinase C alpha type isoform X1 [K02677; EC 2.7.11.13]
* RPL10A (104682857): large subunit ribosomal protein L10Ae [K02865]
* RPL10 (104667036): 60S ribosomal protein L10 isoform X1 [K02866]
* 104680844: 60S ribosomal protein L10-like [K02866]
* 115892870: 60S ribosomal protein L10-like [K02866]
* 104663015: 60S ribosomal protein L11-like [K02868]
* RPL12 (104665886): large subunit ribosomal protein L12e [K02870]
* RPL13A (104667194): large subunit ribosomal protein L13Ae [K02872]
* RPL13 (104662911): large subunit ribosomal protein L13e [K02873]
* 115892806: large subunit ribosomal protein L13e [K02873]
* RPL14 (104659867): large subunit ribosomal protein L14e [K02875]
* RPL18A (104660958): large subunit ribosomal protein L18Ae [K02882]
* 115899100: large subunit ribosomal protein L18Ae [K02882]
* 115894827: 60S ribosomal protein L18 [K02883]
* 115896525: 60S ribosomal protein L19 [K02885]
* 104676736: 60S ribosomal protein L21 [K02889]
* 115900461: 60S ribosomal protein L21 [K02889]
* 115894277: 60S ribosomal protein L22-like [K02891]
* 115895864: 60S ribosomal protein L22-like [K02891]
* 115898368: 60S ribosomal protein L22 [K02891]
* 104670028: 60S ribosomal protein L23a [K02893]
* 104681485: 60S ribosomal protein L23a [K02893]
* RPL24 (104654236): large subunit ribosomal protein L24e [K02896]
* 104656886: large subunit ribosomal protein L24e [K02896]
* 104658976: large subunit ribosomal protein L24e [K02896]
* RSL24D1 (104669563): large subunit ribosomal protein L24e [K02896]
* 104660859: 60S ribosomal protein L26-like [K02898]
* 104662597: 60S ribosomal protein L26 [K02898]
* 104665253: 60S ribosomal protein L26-like [K02898]
* 104666003: 60S ribosomal protein L26 [K02898]
* 104667031: 60S ribosomal protein L26-like [K02898]
* RPL26L1 (104670134): 60S ribosomal protein L26-like 1 [K02898]
* 104671316: 60S ribosomal protein L26-like [K02898]
* 104674449: 60S ribosomal protein L26-like [K02898]
* 115898138: 60S ribosomal protein L26-like [K02898]
* RPL27A (104679319): large subunit ribosomal protein L27Ae [K02900]
* 104679739: large subunit ribosomal protein L27Ae [K02900]
* RPL27 (104679935): large subunit ribosomal protein L27e [K02901]
* 104671878: large subunit ribosomal protein L28e [K02903]
* RPL28 (104674770): large subunit ribosomal protein L28e [K02903]
* RPL29 (104663720): 60S ribosomal protein L29 [K02905]
* 104678582: 60S ribosomal protein L29 [K02905]
* 104678759: LOW QUALITY PROTEIN: 60S ribosomal protein L29 [K02905]
* 115894012: 60S ribosomal protein L29 [K02905]
* 104668079: 60S ribosomal protein L30 [K02908]
* 104677963: 60S ribosomal protein L31 [K02910]
* RPL32 (104661491): 60S ribosomal protein L32 [K02912]
* 104679639: 60S ribosomal protein L34 [K02915]
* RPL35A (104676396): large subunit ribosomal protein L35Ae [K02917]
* 104666287: 60S ribosomal protein L35 [K02918]
* 104676449: 60S ribosomal protein L36 [K02920]
* 104658242: putative 60S ribosomal protein L37a [K02921]
* RPL37A (104661617): 60S ribosomal protein L37a [K02921]
* 104662873: 60S ribosomal protein L37a-like [K02921]
* 104663793: putative 60S ribosomal protein L37a [K02921]
* 104668600: putative 60S ribosomal protein L37a [K02921]
* 104666771: large subunit ribosomal protein L38e [K02923]
* RPL38 (104681354): large subunit ribosomal protein L38e [K02923]
* 115895285: 60S ribosomal protein L39 [K02924]
* 115896801: 60S ribosomal protein L39 [K02924]
* 104654042: 60S ribosomal protein L3 [K02925]
* 104663762: 60S ribosomal protein L3 [K02925]
* 104657521: ubiquitin-large subunit ribosomal protein L40e [K02927]
* UBA52 (104680628): ubiquitin-60S ribosomal protein L40 isoform X1 [K02927]
* 115894892: ubiquitin-large subunit ribosomal protein L40e [K02927]
* 104657953: 60S ribosomal protein L36a [K02929]
* 104671922: 60S ribosomal protein L36a-like [K02929]
* 104676337: 60S ribosomal protein L36a [K02929]
* 104681355: 60S ribosomal protein L36a-like [K02929]
* RPL36AL (104682762): 60S ribosomal protein L36a-like [K02929]
* RPL4 (104662626): large subunit ribosomal protein L4e [K02930]
* 104675680: large subunit ribosomal protein L4e [K02930]
* 104674444: 60S ribosomal protein L5 [K02932]
* RPL5 (104679506): 60S ribosomal protein L5 isoform X1 [K02932]
* 115894282: 60S ribosomal protein L5 [K02932]
* 104667825: LOW QUALITY PROTEIN: 60S ribosomal protein L6 [K02934]
* RPL7 (104662488): large subunit ribosomal protein L7e [K02937]
* 104680667: large subunit ribosomal protein L7e [K02937]
* 115895482: LOW QUALITY PROTEIN: 60S ribosomal protein L8-like [K02938]
* 115895891: 60S ribosomal protein L8 [K02938]
* 104676466: 60S ribosomal protein L9-like [K02940]
* 104654804: large subunit ribosomal protein LP0 [K02941]
* RPLP0 (104666246): large subunit ribosomal protein LP0 [K02941]
* RPLP1 (104662608): large subunit ribosomal protein LP1 [K02942]
* 104677634: large subunit ribosomal protein LP1 [K02942]
* RPLP2 (104655939): large subunit ribosomal protein LP2 [K02943]
* 104657062: large subunit ribosomal protein LP2 [K02943]
* RPS11 (104667196): 40S ribosomal protein S11 [K02949]
* 104669000: 40S ribosomal protein S11-like [K02949]
* 115892865: 40S ribosomal protein S11-like [K02949]
* 115897514: 40S ribosomal protein S12 [K02951]
* RPS14 (104670417): small subunit ribosomal protein S14e [K02955]
* RPS15A (104667851): small subunit ribosomal protein S15Ae [K02957]
* 115892271: small subunit ribosomal protein S15Ae [K02957]
* RPS15 (104671416): small subunit ribosomal protein S15e [K02958]
* 104681253: 40S ribosomal protein S17 [K02962]
* 115896850: 40S ribosomal protein S17-like [K02962]
* RPS18 (104657976): small subunit ribosomal protein S18e [K02964]
* 115899971: 40S ribosomal protein S19 [K02966]
* RPS21 (104663824): small subunit ribosomal protein S21e [K02971]
* RPS23 (104680196): small subunit ribosomal protein S23e [K02973]
* RPS24 (104662247): small subunit ribosomal protein S24e [K02974]
* 104682723: small subunit ribosomal protein S24e [K02974]
* 104669194: 40S ribosomal protein S26-like [K02976]
* 115896149: 40S ribosomal protein S26-like [K02976]
* 104673976: ubiquitin-40S ribosomal protein S27a [K02977]
* RPS27A (104677290): LOW QUALITY PROTEIN: ubiquitin-40S ribosomal protein S27a [K02977]
* 115894201: ubiquitin-40S ribosomal protein S27a [K02977]
* 115893599: 40S ribosomal protein S27 [K02978]
* 115897050: 40S ribosomal protein S27-like [K02978]
* 115897645: 40S ribosomal protein S27-like [K02978]
* 115900788: 40S ribosomal protein S27-like [K02978]
* 115900799: 40S ribosomal protein S27 [K02978]
* 104675369: small subunit ribosomal protein S28e [K02979]
* RPS28 (104682266): small subunit ribosomal protein S28e [K02979]
* 115895261: 40S ribosomal protein S29 [K02980]
* 115895294: LOW QUALITY PROTEIN: 40S ribosomal protein S2-like [K02981]
* 115895966: 40S ribosomal protein S2-like [K02981]
* 115896003: 40S ribosomal protein S2-like [K02981]
* 115896014: 40S ribosomal protein S2-like [K02981]
* 115896016: 40S ribosomal protein S2-like [K02981]
* 115896239: 40S ribosomal protein S2 [K02981]
* 115896243: 40S ribosomal protein S2-like [K02981]
* 115896246: 40S ribosomal protein S2-like [K02981]
* 115898139: 40S ribosomal protein S2-like [K02981]
* FAU (104662826): small subunit ribosomal protein S30e [K02983]
* 104657754: 40S ribosomal protein S3a-like [K02984]
* RPS3A (104669525): 40S ribosomal protein S3a [K02984]
* 115896379: 40S ribosomal protein S3a [K02984]
* RPS3 (104665103): small subunit ribosomal protein S3e [K02985]
* 104659916: 40S ribosomal protein S4, X isoform-like [K02987]
* 104666618: 40S ribosomal protein S4, Y-like [K02987]
* 115894353: 40S ribosomal protein S4, X isoform-like [K02987]
* RPS5 (104680873): small subunit ribosomal protein S5e [K02989]
* RPS6 (104664248): 40S ribosomal protein S6 [K02991]
* 104668286: small subunit ribosomal protein S6e [K02991]
* 115892949: small subunit ribosomal protein S6e [K02991]
* RPS7 (104658019): small subunit ribosomal protein S7e [K02993]
* 104673844: 40S ribosomal protein S8 [K02995]
* RPS9 (104676011): small subunit ribosomal protein S9e [K02997]
* 104657432: 40S ribosomal protein SA-like [K02998]
* 104658179: 40S ribosomal protein SA-like [K02998]
* 104664663: 40S ribosomal protein SA-like [K02998]
* 104672846: LOW QUALITY PROTEIN: 40S ribosomal protein SA [K02998]
* 115897386: 40S ribosomal protein SA-like [K02998]
* TNF (104661913): tumor necrosis factor isoform X1 [K03156]
* TNFRSF1A (104680127): tumor necrosis factor receptor superfamily member 1A [K03158]
* TRAF3 (104654431): TNF receptor-associated factor 3 isoform X1 [K03174]
* TRAF6 (104658364): LOW QUALITY PROTEIN: TNF receptor-associated factor 6 [K03175; EC 2.3.2.27]
* VWF (104680130): LOW QUALITY PROTEIN: von Willebrand factor [K03900]
* FGA (104657126): fibrinogen alpha chain [K03903]
* FGB (104657127): fibrinogen beta chain [K03904]
* FGG (104657125): fibrinogen gamma chain isoform X1 [K03905]
* F13B (104658409): coagulation factor XIII B chain [K03906]
* F13A1 (104668593): coagulation factor XIII A chain [K03917; EC 2.3.2.13]
* C1QA (104663224): complement C1q subcomponent subunit A [K03986]
* C1QB (104663227): complement C1q subcomponent subunit B isoform X1 [K03987]
* C1QC (104663226): complement C1q subcomponent subunit C isoform X1 [K03988]
* C4A (104659391): complement C4-A [K03989]
* 104678146: complement C4-B [K03989]
* C3 (104665361): complement C3 [K03990]
* 104662258: mannose-binding protein A-like isoform X1 [K03991]
* 104662271: LOW QUALITY PROTEIN: mannose-binding protein A-like [K03991]
* MBL2 (104676722): mannose-binding protein C [K03991]
* MASP1 (104653539): mannan-binding lectin serine protease 1 isoform X1 [K03992; EC 3.4.21.-]
* MASP2 (104654364): mannan-binding lectin serine protease 2 isoform X3 [K03993; EC 3.4.21.104]
* C5 (104655862): complement C5 isoform X1 [K03994]
* C6 (104676863): complement component C6 [K03995]
* C7 (104676891): complement component C7 isoform X2 [K03996]
* C8A (104664272): complement component C8 alpha chain [K03997]
* C8B (104664293): complement component C8 beta chain [K03998]
* C8G (104669647): complement component C8 gamma chain isoform X1 [K03999]
* C9 (104665748): complement component C9 [K04000]
* C3AR1 (104672855): C3a anaphylatoxin chemotactic receptor [K04009]
* C5AR1 (104673388): C5a anaphylatoxin chemotactic receptor 1 [K04010]
* AGTR1 (104671550): type-1 angiotensin II receptor [K04166]
* MAS1 (104666419): proto-oncogene Mas [K04303]
* EGFR (104675886): LOW QUALITY PROTEIN: epidermal growth factor receptor [K04361; EC 2.7.10.1]
* MAPK1 (104676897): mitogen-activated protein kinase 1 [K04371; EC 2.7.11.24]
* MAPK3 (104681150): LOW QUALITY PROTEIN: mitogen-activated protein kinase 3 [K04371; EC 2.7.11.24]
* FOS (104677590): LOW QUALITY PROTEIN: proto-oncogene c-Fos [K04379]
* TAB2 (104676257): TGF-beta-activated kinase 1 and MAP3K7-binding protein 2 [K04404]
* 115899261: TAK1-binding protein 2 [K04404]
* MAP3K7 (104657888): mitogen-activated protein kinase kinase kinase 7 isoform X1 [K04427; EC 2.7.11.25]
* MAPK10 (104668007): mitogen-activated protein kinase 10 isoform X1 [K04440; EC 2.7.11.24]
* MAPK9 (104676194): mitogen-activated protein kinase 9 isoform X1 [K04440; EC 2.7.11.24]
* MAPK8 (104678447): mitogen-activated protein kinase 8 isoform X1 [K04440; EC 2.7.11.24]
* MAPK12 (104660767): mitogen-activated protein kinase 12 isoform X1 [K04441; EC 2.7.11.24]
* MAPK11 (104660769): mitogen-activated protein kinase 11 [K04441; EC 2.7.11.24]
* MAPK14 (104682867): mitogen-activated protein kinase 14 isoform X1 [K04441; EC 2.7.11.24]
* MAPK13 (104682868): mitogen-activated protein kinase 13 isoform X1 [K04441; EC 2.7.11.24]
* JUN (104664278): transcription factor AP-1 [K04448]
* CHUK (104656469): inhibitor of nuclear factor kappa-B kinase subunit alpha isoform X1 [K04467; EC 2.7.11.10]
* IL1B (104672547): interleukin-1 beta [K04519]
* STAT3 (104680286): signal transducer and activator of transcription 3 isoform X3 [K04692]
* IRF9 (104662694): interferon regulatory factor 9 [K04693]
* 115897716: interferon regulatory factor 9 [K04693]
* MYD88 (104657448): myeloid differentiation primary response protein MyD88 isoform X1 [K04729]
* IRAK1 (104662981): interleukin-1 receptor-associated kinase 1 isoform X1 [K04730; EC 2.7.11.1]
* IRAK4 (104677388): interleukin-1 receptor-associated kinase 4 isoform X1 [K04733; EC 2.7.11.1]
* NFKBIA (104679802): NF-kappa-B inhibitor alpha [K04734]
* RELA (104664815): transcription factor p65 [K04735]
* IL6R (104663493): interleukin-6 receptor subunit alpha isoform X1 [K05055]
* IL6ST (104680478): interleukin-6 receptor subunit beta isoform X1 [K05060]
* IFNAR1 (104658750): interferon alpha/beta receptor 1 isoform X1 [K05130]
* IFNAR2 (104658748): interferon alpha/beta receptor 2 isoform X1 [K05131]
* TLR3 (104673812): toll-like receptor 3 isoform X2 [K05401]
* TLR7 (104678074): toll-like receptor 7 isoform X1 [K05404]
* IL6 (104675233): interleukin-6 isoform X1 [K05405]
* IL12A (104665012): interleukin-12 subunit alpha isoform X1 [K05406]
* TBK1 (104680828): serine/threonine-protein kinase TBK1 isoform X1 [K05410; EC 2.7.11.10]
* IRF3 (104667206): interferon regulatory factor 3 isoform X2 [K05411]
* 104670273: interferon alpha [K05414]
* IFNA8 (104670275): interferon alpha-8 [K05414]
* 104670276: interferon alpha [K05414]
* IFNA6 (104670278): interferon alpha-6 [K05414]
* 104670280: interferon alpha [K05414]
* 104670290: interferon alpha [K05414]
* 104670292: interferon alpha [K05414]
* 104680728: interferon alpha [K05414]
* 115893964: interferon alpha [K05414]
* 115893973: interferon alpha [K05414]
* IFNB1 (104670295): interferon beta [K05415]
* CSF3 (104655117): granulocyte colony-stimulating factor isoform X1 [K05423]
* IL12B (104669104): interleukin-12 subunit beta [K05425]
* CSF2 (104659848): granulocyte-macrophage colony-stimulating factor [K05427]
* IL2 (104661748): interleukin-2 [K05429]
* SYK (104662008): tyrosine-protein kinase SYK isoform X1 [K05855; EC 2.7.10.2]
* PLCG2 (104671624): 1-phosphatidylinositol 4,5-bisphosphate phosphodiesterase gamma-2 [K05859; EC 3.1.4.11]
* ADAM17 (104675213): disintegrin and metalloproteinase domain-containing protein 17 isoform X2 [K06059; EC 3.4.24.86]
* FCGR2A (104669518): low affinity immunoglobulin gamma Fc region receptor II-a isoform X1 [K06472]
* SELP (104660567): P-selectin isoform X1 [K06496]
* NRP1 (104663299): neuropilin-1 isoform X2 [K06724]
* 104664696: immunoglobulin heavy chain [K06856]
* 104674294: immunoglobulin heavy chain [K06856]
* 104677074: immunoglobulin heavy chain [K06856]
* IKBKB (104666046): inhibitor of nuclear factor kappa-B kinase subunit beta isoform X2 [K07209; EC 2.7.11.10]
* IKBKG (104667046): NF-kappa-B essential modulator isoform X1 [K07210]
* IKBKE (104661734): inhibitor of nuclear factor kappa-B kinase subunit epsilon [K07211; EC 2.7.11.10]
* HBEGF (104681756): proheparin-binding EGF-like growth factor [K08523]
* TMPRSS2 (104655126): transmembrane protease serine 2 isoform X1 [K09633; EC 3.4.21.122]
* ACE2 (104664530): angiotensin-converting enzyme 2 [K09708; EC 3.4.17.23]
* CXCL8 (104658873): LOW QUALITY PROTEIN: interleukin-8 [K10030]
* TLR2 (104677747): toll-like receptor 2 [K10159]
* TLR4 (104658520): toll-like receptor 4 isoform X2 [K10160]
* TLR8 (104678073): toll-like receptor 8 isoform X1 [K10170]
* JAK1 (104668074): tyrosine-protein kinase JAK1 isoform X1 [K11217; EC 2.7.10.2]
* TYK2 (104670479): non-receptor tyrosine-protein kinase TYK2 isoform X1 [K11219; EC 2.7.10.2]
* STAT1 (104675282): signal transducer and activator of transcription 1-alpha/beta [K11220]
* STAT2 (104673676): signal transducer and activator of transcription 2 [K11221]
* ISG15 (104673206): LOW QUALITY PROTEIN: ubiquitin-like protein ISG15 [K12159]
* RIGI (104655060): probable ATP-dependent RNA helicase DDX58 [K12646; EC 5.6.2.6]
* IFIH1 (104661275): interferon-induced helicase C domain-containing protein 1 [K12647; EC 5.6.2.6]
* MAVS (104674592): mitochondrial antiviral-signaling protein [K12648]
* STING1 (104681744): stimulator of interferon genes protein isoform X1 [K12654]
* CXCL10 (104673151): C-X-C motif chemokine 10 [K12671]
* NLRP3 (104681129): NACHT, LRR and PYD domains-containing protein 3 [K12800]
* ADAR (104663489): double-stranded RNA-specific adenosine deaminase isoform X1 [K12968; EC 3.5.4.37]
* OAS1 (104666641): 2'-5'-oligoadenylate synthase 1 isoform X1 [K14216; EC 2.7.7.84]
* OAS3 (104666642): 2'-5'-oligoadenylate synthase 3 [K14216; EC 2.7.7.84]
* OAS2 (104666645): 2'-5'-oligoadenylate synthase 2 [K14216; EC 2.7.7.84]
* MX1 (104655127): interferon-induced GTP-binding protein Mx1 [K14754]
* MX2 (104655128): interferon-induced GTP-binding protein Mx2 [K14754]
* EIF2AK2 (104669977): interferon-induced, double-stranded RNA-activated protein kinase isoform X1 [K16195; EC 2.7.11.1]
* CGAS (104669277): cyclic GMP-AMP synthase [K17834; EC 2.7.7.86]
* PRKCB (104665907): protein kinase C beta type isoform X1 [K19662; EC 2.7.11.13]
* PRKCG (104676027): protein kinase C gamma type isoform X1 [K19663; EC 2.7.11.13]
* CYBB (104658069): NADPH oxidase 2 [K21421; EC 1.-.-.-]
